NADH dehydrogenase in Aeoliella mucimassa Pan181

Genome GCF_007748035.1 (Planctomycetota); 14 of 15 orthologous groups present.

- NuoB, NADH:ubiquinone oxidoreductase 20 kD subunit (chain B) or related Fe-S oxidoreductase (COG0377; EC 7.1.1.2): Pan181_RS12950 (WP_145247234.1, 198 aa)
  a ubiquinone + NADH + 5 H(+)(in) = a ubiquinol + NAD(+) + 4 H(+)(out)
- NuoD, NADH:ubiquinone oxidoreductase 49 kD subunit (chain D) (COG0649; EC 7.1.1.2): Pan181_RS17645 (WP_145248678.1, 400 aa)
  a ubiquinone + NADH + 5 H(+)(in) = a ubiquinol + NAD(+) + 4 H(+)(out)
- NuoK, NADH:ubiquinone oxidoreductase subunit 11 or 4L (chain K) (COG0713; EC 7.1.1.2): Pan181_RS17660 (WP_231943628.1, 117 aa)
  a ubiquinone + NADH + 5 H(+)(in) = a ubiquinol + NAD(+) + 4 H(+)(out)
- NuoA, NADH:ubiquinone oxidoreductase subunit 3 (chain A) (COG0838; EC 7.1.1.2): Pan181_RS17635 (WP_145248675.1, 214 aa)
  a ubiquinone + NADH + 5 H(+)(in) = a ubiquinol + NAD(+) + 4 H(+)(out)
- NuoJ, NADH:ubiquinone oxidoreductase subunit 6 (chain J) (COG0839; EC 7.1.1.2): Pan181_RS17655 (WP_145248680.1, 203 aa)
  a ubiquinone + NADH + 5 H(+)(in) = a ubiquinol + NAD(+) + 4 H(+)(out)
- NuoC, NADH:ubiquinone oxidoreductase 27 kD subunit (chain C) (COG0852; EC 7.1.1.2): Pan181_RS17640 (WP_145248676.1, 177 aa)
  a ubiquinone + NADH + 5 H(+)(in) = a ubiquinol + NAD(+) + 4 H(+)(out)
- NuoH, NADH:ubiquinone oxidoreductase subunit 1 (chain H) (COG1005; EC 7.1.1.2): Pan181_RS17650 (WP_231943627.1, 423 aa)
  a ubiquinone + NADH + 5 H(+)(in) = a ubiquinol + NAD(+) + 4 H(+)(out)
- NuoN, NADH:ubiquinone oxidoreductase subunit 2 (chain N) (COG1007; EC 7.1.1.2): Pan181_RS17675 (WP_145248683.1, 565 aa)
  a ubiquinone + NADH + 5 H(+)(in) = a ubiquinol + NAD(+) + 4 H(+)(out)
- NuoM, NADH:ubiquinone oxidoreductase subunit 4 (chain M) (COG1008; EC 7.1.1.2): Pan181_RS17670 (WP_145248682.1, 576 aa)
  a ubiquinone + NADH + 5 H(+)(in) = a ubiquinol + NAD(+) + 4 H(+)(out)
- NuoL, Membrane H+-translocase/NADH:ubiquinone oxidoreductase subunit 5 (chain L)/Multisubunit Na+/H+ antiporter, MnhA subunit (COG1009; EC 7.1.1.2): Pan181_RS17665 (WP_145248681.1, 780 aa)
  a ubiquinone + NADH + 5 H(+)(in) = a ubiquinol + NAD(+) + 4 H(+)(out)
- NuoG, NADH dehydrogenase/NADH:ubiquinone oxidoreductase 75 kD subunit (chain G) (COG1034; EC 7.1.1.2): Pan181_RS19705 (WP_145249345.1, 520 aa)
  a ubiquinone + NADH + 5 H(+)(in) = a ubiquinol + NAD(+) + 4 H(+)(out)
- NuoI, Formate hydrogenlyase subunit 6/NADH:ubiquinone oxidoreductase 23 kD subunit (chain I) (COG1143; EC 7.1.1.2): Pan181_RS17630 (WP_145248673.1, 186 aa)
  a ubiquinone + NADH + 5 H(+)(in) = a ubiquinol + NAD(+) + 4 H(+)(out)
- NuoF, NADH:ubiquinone oxidoreductase, NADH-binding 51 kD subunit (chain F) (COG1894; EC 7.1.1.2): Pan181_RS19700 (WP_145249343.1, 854 aa)
  a ubiquinone + NADH + 5 H(+)(in) = a ubiquinol + NAD(+) + 4 H(+)(out)
- NuoE, NADH:ubiquinone oxidoreductase 24 kD subunit (chain E) (COG1905; EC 7.1.1.2): Pan181_RS19700 (WP_145249343.1, 854 aa)
  a ubiquinone + NADH + 5 H(+)(in) = a ubiquinol + NAD(+) + 4 H(+)(out)
Not found in this genome: NDUFA12 (COG3761)
